Organism: Cellulosilyticum lentocellum DSM 5427. Proteins placed by automatic annotation (unreviewed entries).

Sub-pathway: propanoate from L-threonine
Step 1 of 4: threonine ammonia-lyase (EC 4.3.1.19). Genes: Clole_1253 (F2JGM5)
  L-threonine = 2-oxobutanoate + NH4(+) [RHEA:22108]

Pathway: L-threonine degradation via propanoate pathway (amino-acid degradation) in Cellulosilyticum lentocellum DSM 5427.
